GDP-L-fucose biosynthesis via de novo pathway in Brugia timori

Class: Nucleotide-sugar biosynthesis. Proteins placed by automatic annotation (unreviewed entries).

Other members. Genes: BTMF_LOCUS164 (A0A0R3Q3D2), BTMF_LOCUS9060 (A0A0R3QTH4)
